Organism: Sutcliffiella cohnii. Proteins placed by automatic annotation (unreviewed entries).

Sub-pathway: L-serine from 3-phospho-D-glycerate
Step 1 of 3: phosphoglycerate dehydrogenase (EC 1.1.1.95); 2-oxoglutarate reductase (EC 1.1.1.399). Genes: BC6307_11240 (A0A223KQM8)
  (2R)-3-phosphoglycerate + NAD(+) = 3-phosphooxypyruvate + NADH + H(+) [RHEA:12641]
  (R)-2-hydroxyglutarate + NAD(+) = 2-oxoglutarate + NADH + H(+) [RHEA:49612]
Step 2 of 3: phosphoserine transaminase (EC 2.6.1.52). Genes: serC (BC6307_11245, A0A223KQR1)
  O-phospho-L-serine + 2-oxoglutarate = 3-phosphooxypyruvate + L-glutamate [RHEA:14329]
  4-(phosphooxy)-L-threonine + 2-oxoglutarate = (R)-3-hydroxy-2-oxo-4-phosphooxybutanoate + L-glutamate [RHEA:16573]

Pathway: L-serine biosynthesis (amino-acid biosynthesis) in Sutcliffiella cohnii.
